A KEGG organism pathway
Organism: Drosophila simulans (Eukaryotes > Animals > Insects > Diptera)
Projected from a reference pathway through KEGG orthologs, so not all of it need apply to this organism.

[Reactions]
  3-Methyl-2-oxobutanoic acid => L-Valine. L-Valine + 2-Oxoglutarate <=> 3-Methyl-2-oxobutanoic acid + L-Glutamate (R01214, EC 2.6.1.42). Catalysed by branched-chain amino acid aminotransferase: Dsim_GD17125 (Dsimw501_GD17125).
  (S)-3-Methyl-2-oxopentanoic acid => L-Isoleucine. L-Isoleucine + 2-Oxoglutarate <=> (S)-3-Methyl-2-oxopentanoic acid + L-Glutamate (R02199, EC 2.6.1.42). Catalysed by branched-chain amino acid aminotransferase: Dsim_GD17125.
  L-Threonine => 2-Oxobutanoate. L-Threonine <=> 2-Oxobutanoate + Ammonia (R00996, EC 4.3.1.19). Catalysed by threonine dehydratase: Dsim_GD18609 (Dsimw501_GD18609).
  L-Leucine <=> 4-Methyl-2-oxopentanoate. L-Leucine + 2-Oxoglutarate <=> 4-Methyl-2-oxopentanoate + L-Glutamate (R01090, EC 2.6.1.42). Catalysed by branched-chain amino acid aminotransferase: Dsim_GD17125.

[Compounds on the reference map, across all species]
Pyruvate; Acetyl-CoA; 2-Oxobutanoate; L-Leucine; 3-Methyl-2-oxobutanoic acid; L-Valine; L-Threonine; 4-Methyl-2-oxopentanoate; L-Isoleucine; (S)-3-Methyl-2-oxopentanoic acid; 2-Methylmaleate; alpha-Isopropylmalate; (R)-2-Methylmalate; 2-Isopropylmaleate; 3-Hydroxy-3-methyl-2-oxobutanoic acid; (2S)-2-Isopropyl-3-oxosuccinate; (R)-2,3-Dihydroxy-3-methylbutanoate; (2R,3S)-3-Isopropylmalate; (S)-2-Aceto-2-hydroxybutanoate; (R)-2,3-Dihydroxy-3-methylpentanoate; (S)-2-Acetolactate; D-erythro-3-Methylmalate; (R)-3-Hydroxy-3-methyl-2-oxopentanoate

Name of this pathway: Valine, leucine and isoleucine biosynthesis - Drosophila simulans
KEGG pathway dsi00290
Class: Metabolism > Amino acid metabolism

[Related pathways]
  Glycine, serine and threonine metabolism; Valine, leucine and isoleucine degradation; Pyruvate metabolism
